Organism: Oropetium thomaeum
Source: MapMan bin assignment (PLAZA 5.0)

Genes assigned to this bin (2):
- Ot_Chr7_g16685
- Ot_Chr7_gn38002

MapMan bin: RNA biosynthesis > transcriptional regulation > transcription factor (HRT)
Identifier: 15.5.40
Parent bin: RNA biosynthesis > transcriptional regulation
